L-valine degradation in Corynebacterium mustelae

Class: Amino-acid degradation. Proteins placed by automatic annotation (unreviewed entries).

Member: 3-hydroxyisobutyrate dehydrogenase (EC 1.1.1.31). Genes: mmsB (CMUST_05245, A0A0G3H2N8)
  3-hydroxy-2-methylpropanoate + NAD(+) = 2-methyl-3-oxopropanoate + NADH + H(+) [RHEA:17681]
